Organism: Danio rerio

Inferred computationally, by protein orthology, from the curated human pathway; names of forms and residue numbers follow that pathway's proteins.

Steps in order, forming a cycle whose starting point here is arbitrary:

Step 1. Enzyme-bound ATP is released
ATPase:ATP [mitochondrial inner membrane] + 3 H+ [mitochondrial intermembrane space] => ATP [mitochondrial matrix] + 3 H+ [mitochondrial matrix] + F1Fo ATP synthase [mitochondrial inner membrane]
Catalysed by: ATPase:ATP [mitochondrial inner membrane], proton transmembrane transporter activity (active unit: F1Fo ATP synthase)
Where:
  ATPase:ATP = complex of ATP, F1Fo ATP synthase
  F1Fo ATP synthase = complex of ATPase CF(1), ATP5S tetramer, ATPase CF(0), ATP5PO
  ATPase CF(1) = complex of 3 atp5fa1 (atp5f1a), 3 atp5f1b(48-529), atp5f1d, atp5f1e, Ghost homologue of ATP5F1C
  ATP5S tetramer = complex of 4 dmac2l
  ATPase CF(0) = complex of ATP5MG, mt-atp6 (ATP6), atp5mj, atp5mea, 8 ATP synthase subunit c, ATP5PF, ATP5PB, Ghost homologue of MT-ATP8, ATP5PD, ATP5MF, atp5md (atp5mk)
  ATP synthase subunit c = any of atp5mc1(62-136), atp5mc3b, atp5mc3a
References, PMID: 4517936
Follows, from another pathway: NADH enters the respiratory chain at Complex I; Electron transfer from ubiquinol to cytochrome c of complex III; Electron transfer from reduced cytochrome c to molecular oxygen
Followed by: step 2
Leads on, in another pathway, to: ADP-ATP translocase maintains a high ADP:ATP ratio in the matrix

Step 2. ADP and Pi bind to ATPase
Pi [mitochondrial matrix] + ADP [mitochondrial matrix] + F1Fo ATP synthase [mitochondrial inner membrane] => ATPase:ADP:Pi [mitochondrial inner membrane]
Where:
  ATPase:ADP:Pi = complex of Pi, ADP, F1Fo ATP synthase
References, PMID: 4517936
Follows, from another pathway: ADP-ATP translocase maintains a high ADP:ATP ratio in the matrix
Followed by: step 3

Step 3. ATPase synthesizes ATP
ATPase:ADP:Pi [mitochondrial inner membrane] => ATPase:ATP [mitochondrial inner membrane] + H2O [mitochondrial matrix]
Catalysed by: ATPase:ADP:Pi [mitochondrial inner membrane], proton-transporting ATP synthase activity, rotational mechanism (active unit: F1Fo ATP synthase) (EC 7.1.2.2)
References, PMID: 4517936
Followed by: step 1

Participating genes (18): ATP6, atp5f1a, atp5f1b, atp5f1d, atp5f1e, atp5mc1, atp5mc3a, atp5mc3b, atp5mea, atp5mf, atp5mg, atp5mj, atp5mk, atp5pb, atp5pd, atp5pf, atp5po, dmac2l

Name of the pathway: Formation of ATP by chemiosmotic coupling
Reactome R-DRE-163210; GO: proton motive force-driven mitochondrial ATP synthesis (GO:0042776)

Part of: Aerobic respiration and respiratory electron transport

References, PMID: 35330152, 4517936, 38396915, 37244256, 21874297